Pathway: Autophagy - animal - Takifugu flavidus (sansaifugu)
KEGG pathway tfs04140
Organism: Takifugu flavidus (sansaifugu) (Eukaryotes > Animals > Fishes > other Teleostei)
Projected from a reference pathway through KEGG orthologs, so not all of it need apply to this organism.
Class: Cellular Processes > Transport and catabolism

Interactions and regulation (reference wiring, genes placed by orthology)
* Key: -> activation, -| inhibition, => induced expression, =| repressed expression, --- binding, -+- dissociation, ..> indirect effect, -/- lost interaction, ... state change.
* the complex of igf1ra/130514606 [IGF1R] + 130531736 [INS]/130537346 [INS] -> si:ch73-335l21.1/si:ch211-284e13.4
* the complex of igf1ra/130514606 [IGF1R] + 130531736 [INS]/130537346 [INS] -> hrasa group (hrasa, kras, rras2, rras, zgc:55558, 130528816 [MRAS]) (indirect effect)
* si:ch73-335l21.1/si:ch211-284e13.4 -> pik3cd group (pik3cd, pik3cb, pik3r1, pik3r3b, pik3r2, 130522462 [PIK3CA_B_D], 130529351 [PIK3CA_B_D], 130539331 [PIK3CA_B_D], 130525966 [PIK3R1_2_3], 130528394 [PIK3R1_2_3], 130538567 [PIK3R1_2_3])
* pik3cd group -> Phosphatidylinositol-3,4,5-trisphosphate (phosphorylation)
* Phosphatidylinositol-3,4,5-trisphosphate -> pdpk1b
* pdpk1b -> akt1 group (akt1, akt3b, akt3a, 130535619 [AKT], 130538213 [AKT]) (phosphorylation)
* akt1 group -| the complex of tsc2 + tsc1b/130525887 [TSC1] (phosphorylation)
* the complex of tsc2 + tsc1b/130525887 [TSC1] -| rhebl1/rheb
* rhebl1/rheb -> the complex of rptor + deptor/si:dkeyp-97e7.9 + mtor + akt1s1 + mlst8
* the complex of rptor + deptor/si:dkeyp-97e7.9 + mtor + akt1s1 + mlst8 -> igbp1; rps6kb1b/rps6kb1a/130526789 [RPS6KB]
* the complex of rptor + deptor/si:dkeyp-97e7.9 + mtor + akt1s1 + mlst8 -| ulk1b/ulk1a/ulk2; atg13 (phosphorylation)
* rps6kb1b/rps6kb1a/130526789 [RPS6KB] -| si:ch73-335l21.1/si:ch211-284e13.4 (indirect effect)
* igbp1 -> ppp2cab/130526000 [PPP2C]
* ppp2cab/130526000 [PPP2C] -| ulk1b/ulk1a/ulk2 (dephosphorylation)
* ulk1b/ulk1a/ulk2 -> atg2a/130540218 [ATG2]; rb1cc1; atg13; becn1; ambra1b; smcr8a/130526811 [SMCR8] (phosphorylation)
* ulk1b/ulk1a/ulk2 -> atg14
* ulk1b/ulk1a/ulk2 --- atg101
* atg13 -> atg9b/atg9a; atg14; vmp1
* atg13 --- rb1cc1; atg101
* rb1cc1 -> atg16l1/130534443 [ATG16L2]
* vmp1 -> becn1
* becn1 -> pik3c3
* pik3c3 -> 1-Phosphatidyl-D-myo-inositol (phosphorylation)
* atg14 --- becn1
* atg2a/130540218 [ATG2] --- wipi2 group (wipi2, wipi1, wdr45, wdr45b, 130527893 [WIPI1_2])
* wipi2 group -> atg16l1/130534443 [ATG16L2]
* ambra1b -> becn1 (phosphorylation)
* ambra1b -> traf6
* traf6 -> ulk1b/ulk1a/ulk2 (ubiquitination)
* hrasa group -> pdpk1b (indirect effect)
* hrasa group -> raf1a
* raf1a -> map2k1/map2k2a (phosphorylation)
* map2k1/map2k2a -> mapk3/mapk1 (phosphorylation)
* mapk3/mapk1 -> the complex of tsc2 + tsc1b/130525887 [TSC1] (phosphorylation)
* ptena/ptenb -| Phosphatidylinositol-3,4,5-trisphosphate (dephosphorylation)
* deptor/si:dkeyp-97e7.9 -| mtor
* the complex of tbk1 + tank -> smcr8a/130526811 [SMCR8] (phosphorylation)
* the complex of c9orf72 + wdr41 + smcr8a/130526811 [SMCR8] -> rab42a group (rab42a, rab39bb, 130529356 [RAB8A], 130538817 [RAB8A])
* rab42a group --- GDP
* rab42a group --- GTP
* rab42a group -> sqstm1
* rab1ba group (rab1ba, 130527526 [RAB1A], 130533333 [RAB1A], 130534913 [RAB1A]) -> c9orf72
* c9orf72 --- ulk1b/ulk1a/ulk2; atg13; rb1cc1
* epas1a/hif1al/hif1aa -> ddit4/130533827 [DDIT4]; bnip4/zgc:73226 (indirect effect)
* bnip4/zgc:73226 -| rhebl1/rheb; the complex of bcl2b + bcl2l1 group (bcl2l1, 130514542 [BCL2L1], 130515061 [BCL2L1], 130515510 [BCL2L1], 130517362 [BCL2L1], 130517718 [BCL2L1], 130524808 [BCL2L1])
* the complex of bcl2b + bcl2l1 group -| becn1
* ddit4/130533827 [DDIT4] -> the complex of tsc2 + tsc1b/130525887 [TSC1]
* prkcda -> mapk10 group (mapk10, mapk8b, mapk9, mapk8a)
* mapk10 group -| the complex of bcl2b + bcl2l1 group (phosphorylation)
* the complex of rraga + rragca/rragd/130518816 [RRAGC_D] -> the complex of rptor + deptor/si:dkeyp-97e7.9 + mtor + akt1s1 + mlst8
* mlst8 --- mtor
* stk11 -> prkaa1/prkaa2 (phosphorylation)
* prkaa1/prkaa2 -> the complex of tsc2 + tsc1b/130525887 [TSC1] (phosphorylation)
* prkaa1/prkaa2 -| rptor (phosphorylation)
* rptor --- mtor
* 130517481 [CAMKK2] -> prkaa1/prkaa2 (phosphorylation)
* map3k7 -> prkaa1/prkaa2 (phosphorylation)
* prkacba/prkacbb/130527227 [PKA] -| prkaa1/prkaa2; ulk1b/ulk1a/ulk2; atg13; gabarapa group (gabarapa, gabarapl2, map1lc3a, map1lc3c, map1lc3cl, map1lc3b, 130518940 [GABARAP], zgc:92606) (phosphorylation)
* prkacba/prkacbb/130527227 [PKA] -> akt1s1 (phosphorylation)
* akt1s1 -| mtor; rptor
* itpr1a/itpr1b -| becn1
* tp53inp2b -> vmp1; gabarapa group
* stx17 -> atg14
* supt20h -> atg9b/atg9a
* sh3glb1a/130540410 [SH3GLB1] -> uvrag; atg9b/atg9a
* uvrag -| atg14 (indirect effect)
* uvrag -> rubcn; becn1
* rubcn -| pik3c3 (indirect effect)
* ern2/130514882 [ERN1] -> mapk10 group (indirect effect)
* eif2ak3 -> eif2s1b (phosphorylation)
* eif2ak4 -> eif2s1b (phosphorylation)
* dapk2a group (dapk2a, dapk1, dapk2b, dapk3) -> becn1 (phosphorylation)
* badb -| the complex of bcl2b + bcl2l1 group
* hmgb1b/130537960 [HMGB1] -> becn1
* pik3r4 -> pik3c3
* mtmr3/mtmr4 -| 1-Phosphatidyl-1D-myo-inositol 3-phosphate (dephosphorylation)
* 1-Phosphatidyl-1D-myo-inositol 3-phosphate -> wipi2 group; zfyve1/si:ch211-11n16.2/130540168 [ZFYVE1]
* mtmr14 -| 1-Phosphatidyl-1D-myo-inositol 3-phosphate (dephosphorylation)
* atg7 -> atg12; gabarapa group
* atg12 --- atg5
* atg10 -> atg12
* atg16l1/130534443 [ATG16L2] --- the complex of atg5 + atg12
* rab33ba/130527335 [RAB33B]/zgc:101559 -> atg16l1/130534443 [ATG16L2]
* the complex of atg12 + atg5 + atg16l1/130534443 [ATG16L2] -> atg3
* the complex of atg12 + atg5 + atg16l1/130534443 [ATG16L2] -> gabarapa group (indirect effect)
* atg3 -> gabarapa group
* prkcq -> gabarapa group (indirect effect)
* atg4da/atg4c/atg4b -> gabarapa group
* 130522887 [CFLAR] -| atg3
* Phosphatidylethanolamine --- gabarapa group
* gabarapa group --- sqstm1 group (sqstm1, nbr1b, nbr1a, optn, calcoco2, tax1bp1a, tax1bp1b, wdfy3)
* sqstm1 group --- uba52 group (uba52, rps27a, ubb, 130517232 [UBB_C])
* stx17 --- snap29
* snap29 --- vamp8/si:ch73-234b20.5
* ykt6 --- snap29
* snap29 --- stx7l
* gabarapa group --- epg5; plekhm1; vps11 group (vps11, vps16, vps18, vps33a, vps39, vps41); birc6; gorasp1a/130514046 [GORASP]/130538921 [GORASP]
* epg5 --- rab7a/130524670 [RAB7A]
* gorasp1a/130514046 [GORASP]/130538921 [GORASP] --- lamp1a/lamp1b/lamp2
* vps11 group --- rab7a/130524670 [RAB7A]
* plekhm1 --- rab7a/130524670 [RAB7A]

Genes
* pik3c3 (130523156): phosphatidylinositol 3-kinase catalytic subunit type 3 isoform X1 [K00914; EC 2.7.1.137]
* 130522462: phosphatidylinositol 4,5-bisphosphate 3-kinase catalytic subunit alpha isoform-like isoform X1 [K00922; EC 2.7.1.153]
* 130529351: phosphatidylinositol 4,5-bisphosphate 3-kinase catalytic subunit alpha isoform-like isoform X1 [K00922; EC 2.7.1.153]
* pik3cd (130530098): phosphatidylinositol 4,5-bisphosphate 3-kinase catalytic subunit delta isoform isoform X1 [K00922; EC 2.7.1.153]
* pik3cb (130535429): LOW QUALITY PROTEIN: phosphatidylinositol 4,5-bisphosphate 3-kinase catalytic subunit beta isoform [K00922; EC 2.7.1.153]
* 130539331: phosphatidylinositol 4,5-bisphosphate 3-kinase catalytic subunit alpha isoform [K00922; EC 2.7.1.153]
* ptena (130533522): phosphatase and tensin homolog A isoform X1 [K01110; EC 3.1.3.16, 3.1.3.48, 3.1.3.67]
* ptenb (130540408): phosphatidylinositol 3,4,5-trisphosphate 3-phosphatase and dual-specificity protein phosphatase PTEN [K01110; EC 3.1.3.16, 3.1.3.48, 3.1.3.67]
* 130515979: cathepsin B-like isoform X1 [K01363; EC 3.4.22.1]
* ctsba (130521903): cathepsin B [K01363; EC 3.4.22.1]
* ctsla (130525430): cathepsin La isoform X1 [K01365; EC 3.4.22.15]
* cts12 (130528611): procathepsin L isoform X1 [K01365; EC 3.4.22.15]
* ctsl.1 (130539970): cathepsin L.1 isoform X1 [K01365; EC 3.4.22.15]
* napsa (130514375): napsin-A [K01379; EC 3.4.23.5]
* 130518750: cathepsin D [K01379; EC 3.4.23.5]
* badb (130522254): Bcl-2-antagonist of cell death [K02158]
* bcl2b (130539428): apoptosis regulator Bcl-2 [K02161]
* pik3r1 (130517020): phosphoinositide-3-kinase regulatory subunit alpha/beta/delta [K02649]
* 130525966: phosphoinositide-3-kinase regulatory subunit alpha/beta/delta [K02649]
* 130528394: phosphoinositide-3-kinase regulatory subunit alpha/beta/delta [K02649]
* pik3r3b (130528931): phosphoinositide-3-kinase regulatory subunit alpha/beta/delta [K02649]
* 130538567: phosphoinositide-3-kinase regulatory subunit alpha/beta/delta [K02649]
* pik3r2 (130539592): phosphoinositide-3-kinase regulatory subunit alpha/beta/delta [K02649]
* hrasa (130536738): HRas proto-oncogene, GTPase a [K02833]
* uba52 (130528283): ubiquitin-60S ribosomal protein L40 [K02927]
* rps27a (130533969): ubiquitin-40S ribosomal protein S27a [K02977]
* traf6 (130515755): TNF receptor-associated factor 6 [K03175; EC 2.3.2.27]
* eif2s1b (130516656): translation initiation factor 2 subunit 1 [K03237]
* 130527227: cAMP-dependent protein kinase catalytic subunit alpha isoform X1 [K04345; EC 2.7.11.11]
* prkacba (130528158): protein kinase, cAMP-dependent, catalytic, beta a isoform X1 [K04345; EC 2.7.11.11]
* prkacbb (130539508): protein kinase, cAMP-dependent, catalytic, beta b isoform X1 [K04345; EC 2.7.11.11]
* raf1a (130529511): raf-1 proto-oncogene, serine/threonine kinase a isoform X1 [K04366; EC 2.7.11.1]
* map2k1 (130535835): dual specificity mitogen-activated protein kinase kinase 1 [K04368; EC 2.7.12.2]
* map2k2a (130528688): dual specificity mitogen-activated protein kinase kinase 2a [K04369; EC 2.7.12.2]
* mapk3 (130515150): mitogen-activated protein kinase 3 [K04371; EC 2.7.11.24]
* mapk1 (130526022): mitogen-activated protein kinase 1 [K04371; EC 2.7.11.24]
* 130526000: serine/threonine-protein phosphatase 2A catalytic subunit beta isoform [K04382; EC 3.1.3.16]
* ppp2cab (130537246): serine/threonine-protein phosphatase 2A catalytic subunit alpha isoform [K04382; EC 3.1.3.16]
* map3k7 (130516097): mitogen-activated protein kinase kinase kinase 7 isoform X1 [K04427; EC 2.7.11.25]
* mapk10 (130516989): mitogen-activated protein kinase 10 isoform X1 [K04440; EC 2.7.11.24]
* mapk8b (130524200): mitogen-activated protein kinase 8 isoform X1 [K04440; EC 2.7.11.24]
* mapk9 (130530888): mitogen-activated protein kinase 9 [K04440; EC 2.7.11.24]
* mapk8a (130533690): mitogen-activated protein kinase 8 isoform X1 [K04440; EC 2.7.11.24]
* akt1 (130513171): RAC-alpha serine/threonine-protein kinase [K04456; EC 2.7.11.1]
* akt3b (130527459): RAC-gamma serine/threonine-protein kinase [K04456; EC 2.7.11.1]
* akt3a (130534218): RAC-gamma serine/threonine-protein kinase [K04456; EC 2.7.11.1]
* 130535619: RAC-beta serine/threonine-protein kinase isoform X1 [K04456; EC 2.7.11.1]
* 130538213: RAC-beta serine/threonine-protein kinase-like [K04456; EC 2.7.11.1]
* 130531736: insulin-like [K04526]
* 130537346: insulin [K04526]
* 130514542: bcl-2-like protein 1 [K04570]
* 130515061: bcl-2-like protein 1 [K04570]
* 130515510: bcl-2-like protein 1 [K04570]
* 130517362: bcl-2-like protein 1 [K04570]
* 130517718: bcl-2-like protein 1 [K04570]
* 130524808: bcl-2-like protein 1 [K04570]
* bcl2l1 (130530706): bcl-2-like protein 1 [K04570]
* 130526789: ribosomal protein S6 kinase beta-2-like isoform X1 [K04688; EC 2.7.11.1]
* rps6kb1b (130535301): ribosomal protein S6 kinase beta-1 isoform X1 [K04688; EC 2.7.11.1]
* rps6kb1a (130537411): ribosomal protein S6 kinase beta-1 isoform X1 [K04688; EC 2.7.11.1]
* 130522887: CASP8 and FADD-like apoptosis regulator [K04724]
* itpr1a (130524771): inositol 1,4,5-trisphosphate receptor type 1 isoform X1 [K04958]
* itpr1b (130524856): inositol 1,4,5-trisphosphate receptor type 1 isoform X1 [K04958]
* 130514606: insulin-like growth factor 1 receptor isoform X1 [K05087; EC 2.7.10.1]
* igf1ra (130535722): insulin-like growth factor 1a receptor [K05087; EC 2.7.10.1]
* tbk1 (130518988): serine/threonine-protein kinase TBK1 [K05410; EC 2.7.11.10]
* prkcda (130524056): protein kinase C, delta a isoform X1 [K06068; EC 2.7.11.13]
* pdpk1b (130526428): 3-phosphoinositide dependent protein kinase 1b [K06276; EC 2.7.11.1]
* lamp1a (130521746): lysosome-associated membrane glycoprotein 1a [K06528]
* lamp1b (130530145): lysosome-associated membrane glycoprotein 1b [K06528]
* lamp2 (130531416): lysosome-associated membrane glycoprotein 2 isoform X1 [K06528]
* prkaa1 (130516785): 5'-AMP-activated protein kinase catalytic subunit alpha-1 [K07198; EC 2.7.11.31]
* prkaa2 (130529127): 5'-AMP-activated protein kinase catalytic subunit alpha-2 isoform X1 [K07198; EC 2.7.11.31]
* mtor (130529749): serine/threonine-protein kinase mTOR [K07203; EC 2.7.11.1]
* rptor (130527277): regulatory associated protein of mTOR [K07204]
* tsc1b (130517172): tuberous sclerosis 1 [K07206]
* 130525887: tuberous sclerosis 1 [K07206]
* tsc2 (130527850): tuberous sclerosis 2 [K07207]
* rhebl1 (130523862): ras homolog, mTORC1 binding like 1 [K07208]
* rheb (130538844): GTP-binding protein Rheb [K07208]
* stk11 (130538358): serine/threonine-protein kinase STK11 [K07298; EC 2.7.11.1]
* 130517481: calcium/calmodulin-dependent protein kinase kinase 2-like [K07359; EC 2.7.11.17]
* zgc:55558 (130514432): GTPase KRas [K07827]
* kras (130536798): GTPase KRas isoform X1 [K07827]
* rras2 (130521458): ras-related protein R-Ras2 [K07830]
* rras (130523374): ras-related protein R-Ras isoform X1 [K07830]
* 130528816: ras-related protein M-Ras [K07831]
* rab1ba (130523200): zRAB1B, member RAS oncogene family a [K07874]
* 130527526: ras-related protein ORAB-1 [K07874]
* 130533333: ras-related protein ORAB-1-like [K07874]
* 130534913: ras-related protein Rab-1B-like [K07874]
* rab7a (130523821): ras-related protein Rab-7a [K07897; EC 3.6.5.2]
* 130524670: ras-related protein rab7-like [K07897; EC 3.6.5.2]
* 130529356: ras-related protein Rab-8A [K07901]
* 130538817: ras-related protein Rab-8A-like [K07901]
* 130527335: ras-related protein Rab-33B-like isoform X1 [K07920]
* rab33ba (130531802): RAB33B, member RAS oncogene family a [K07920]
* zgc:101559 (130533546): ras-related protein Rab-33B-like isoform X1 [K07920]
* rab42a (130518067): ras-related protein Rab-42a [K07925]
* rab39bb (130523121): RAB39B, member RAS oncogene family b [K07925]
* mlst8 (130528387): target of rapamycin complex subunit LST8 [K08266]
* epas1a (130533083): endothelial PAS domain-containing protein 1 [K08268]
* hif1al (130534601): hypoxia inducible factor 1 subunit alpha, like isoform X1 [K08268]
* hif1aa (130540191): hypoxia inducible factor 1 subunit alpha a [K08268]
* ulk2 (130535146): serine/threonine-protein kinase ULK2 [K08269; EC 2.7.11.1]
* ddit4 (130522025): DNA-damage-inducible transcript 4 [K08270]
* 130533827: DNA-damage-inducible transcript 4 [K08270]
* atg13 (130523478): autophagy-related protein 13 [K08331]
* pik3r4 (130532166): phosphoinositide 3-kinase regulatory subunit 4 [K08333; EC 2.7.11.1]
* becn1 (130522995): beclin-1 [K08334]
* atg12 (130533058): ubiquitin-like protein ATG12 [K08336]
* atg7 (130523676): ubiquitin-like modifier-activating enzyme ATG7 [K08337]
* atg5 (130532156): autophagy-related protein 5 [K08339]
* 130518940: GABA(A) receptor-associated protein [K08341]
* gabarapa (130522840): GABA(A) receptor-associated protein [K08341]
* zgc:92606 (130532313): GABA(A) receptor-associated protein [K08341]
* gabarapl2 (130536832): GABA(A) receptor-associated protein [K08341]
* atg4da (130526780): cysteine protease ATG4 [K08342; EC 3.4.22.-]
* atg4c (130528234): cysteine protease ATG4 [K08342; EC 3.4.22.-]
* atg4b (130528919): cysteine protease ATG4 [K08342; EC 3.4.22.-]
* atg3 (130522335): ubiquitin-like-conjugating enzyme ATG3 [K08343]
* stx7l (130516206): syntaxin-7 [K08488]
* stx17 (130533214): syntaxin 17 [K08491]
* snap29 (130526454): synaptosomal-associated protein 29 [K08509]
* si:ch73-234b20.5 (130516834): vesicle-associated membrane protein 8 [K08512]
* vamp8 (130525915): vesicle-associated membrane protein 8 [K08512]
* ykt6 (130525349): synaptobrevin homolog YKT6 [K08516]
* 130517232: polyubiquitin-B-like [K08770]
* ubb (130537125): LOW QUALITY PROTEIN: polyubiquitin-B [K08770]
* dapk2a (130518457): death-associated protein kinase 2a [K08803; EC 2.7.11.1]
* dapk1 (130525417): death-associated protein kinase 1 [K08803; EC 2.7.11.1]
* dapk2b (130536126): death-associated protein kinase 2 isoform X1 [K08803; EC 2.7.11.1]
* dapk3 (130538518): death-associated protein kinase 3 [K08803; EC 2.7.11.1]
* 130514882: serine/threonine-protein kinase/endoribonuclease IRE1-like [K08852; EC 2.7.11.1, 3.1.26.-]
* ern2 (130528012): serine/threonine-protein kinase/endoribonuclease IRE1 isoform X1 [K08852; EC 2.7.11.1, 3.1.26.-]
* eif2ak3 (130539788): eukaryotic translation initiation factor 2-alpha kinase 3 isoform X1 [K08860; EC 2.7.11.1]
* map1lc3a (130524950): microtubule-associated proteins 1A/1B light chain 3A [K10435]
* map1lc3c (130527544): microtubule-associated proteins 1A/1B light chain 3C [K10435]
* map1lc3cl (130530806): microtubule-associated proteins 1A/1B light chain 3C [K10435]
* map1lc3b (130536462): microtubule-associated proteins 1A/1B light chain 3B isoform X1 [K10435]
* birc6 (130533871): baculoviral IAP repeat-containing protein 6 isoform X1 [K10586; EC 2.3.2.23]
* hmgb1b (130534815): high mobility group protein B1b [K10802]
* 130537960: high mobility group-T protein-like [K10802]
* sh3glb1a (130513473): endophilin-B1 [K11248]
* 130540410: endophilin-B1 [K11248]
* tank (130525776): TRAF family member-associated NF-kappa-B activator [K12650]
* sqstm1 (130531589): sequestosome-1 isoform X1 [K14381]
* zgc:73226 (130517421): BCL2\/adenovirus E1B 19 kDa protein-interacting protein 3 [K15464]
* bnip4 (130533302): BCL2 interacting protein 4 [K15464]
* si:ch73-335l21.1 (130522307): insulin receptor substrate 1 [K16172]
* si:ch211-284e13.4 (130537259): insulin receptor substrate 1 [K16172]
* akt1s1 (130515104): proline-rich AKT1 substrate 1 [K16184]
* rraga (130537786): Ras-related GTP-binding protein A/B [K16185]
* 130518816: Ras-related GTP-binding protein C/D [K16186]
* rragca (130532321): Ras-related GTP-binding protein C/D [K16186]
* rragd (130540039): Ras-related GTP-binding protein C/D [K16186]
* eif2ak4 (130513157): eIF-2-alpha kinase GCN2 isoform X1 [K16196; EC 2.7.11.1]
* rb1cc1 (130538552): RB1-inducible coiled-coil protein 1 [K17589]
* zfyve1 (130515858): zinc finger FYVE domain-containing protein 1 [K17603]
* si:ch211-11n16.2 (130534871): zinc finger FYVE domain-containing protein 1 [K17603]
* 130540168: zinc finger FYVE domain-containing protein 1 [K17603]
* igbp1 (130531033): immunoglobulin-binding protein 1 [K17606]
* atg10 (130539476): ubiquitin-like-conjugating enzyme ATG10 [K17888]
* atg14 (130512990): beclin 1-associated autophagy-related key regulator [K17889]
* atg16l1 (130534439): autophagy-related protein 16-1 [K17890]
* atg2a (130531655): autophagy-related protein 2 [K17906]
* 130540218: autophagy-related protein 2 [K17906]
* atg9b (130538555): autophagy-related protein 9 [K17907]
* atg9a (130540394): autophagy-related protein 9 [K17907]
* wipi2 (130515470): autophagy-related protein 18 [K17908]
* wipi1 (130515586): autophagy-related protein 18 [K17908]
* 130527893: autophagy-related protein 18 [K17908]
* ambra1b (130535751): activating molecule in BECN1-regulated autophagy protein 1 [K17985]
* nbr1b (130514540): next to BRCA1 gene 1 protein [K17987]
* nbr1a (130536207): next to BRCA1 gene 1 protein [K17987]
* prkcq (130519214): protein kinase C theta type [K18052; EC 2.7.11.13]
* mtmr3 (130525253): myotubularin-related protein 3 isoform X1 [K18082; EC 3.1.3.48, 3.1.3.64, 3.1.3.95]
* mtmr4 (130538050): LOW QUALITY PROTEIN: myotubularin-related protein 4 [K18082; EC 3.1.3.48, 3.1.3.64, 3.1.3.95]
* mtmr14 (130524719): myotubularin-related protein 14 isoform X1 [K18086; EC 3.1.3.64, 3.1.3.95]
* rubcn (130528181): run domain Beclin-1 interacting and cysteine-rich containing protein [K19330]
* atg101 (130537910): autophagy-related protein 101 [K19730]
* optn (130519318): optineurin [K19946]
* vps11 (130538201): vacuolar protein sorting-associated protein 11 [K20179]
* vps16 (130522458): vacuolar protein sorting-associated protein 16 [K20180]
* vps18 (130515697): vacuolar protein sorting-associated protein 18 [K20181]
* vps33a (130525360): vacuolar protein sorting-associated protein 33A [K20182]
* vps39 (130513312): Vam6/Vps39-like protein vacuolar protein sorting-associated protein 39 [K20183]
* vps41 (130513869): vacuolar protein sorting-associated protein 41 [K20184]
* si:dkeyp-97e7.9 (130524806): DEP domain-containing mTOR-interacting protein [K20402]
* deptor (130533138): DEP domain-containing mTOR-interacting protein [K20402]
* 130534443: autophagy-related protein 16-2 [K20868]
* supt20h (130537939): transcription factor SPT20 homolog isoform X1 [K21245]
* tp53inp2b (130529613): tumor protein p53-inducible nuclear protein 2 [K21247]
* vmp1 (130535306): vacuole membrane protein 1 [K21248]
* uvrag (130538219): UV radiation resistance-associated gene protein [K21249]
* tax1bp1a (130517829): Tax1-binding protein 1 [K21347]
* tax1bp1b (130532383): Tax1-binding protein 1 [K21347]
* calcoco2 (130526928): calcium-binding and coiled-coil domain-containing protein 2 [K21348]
* ulk1b (130519779): LOW QUALITY PROTEIN: serine/threonine-protein kinase ULK1 [K21357; EC 2.7.11.1]
* ulk1a (130526091): serine/threonine-protein kinase ULK1a isoform X1 [K21357; EC 2.7.11.1]
* wdfy3 (130526237): WD repeat and FYVE domain-containing protein 3 [K22262]
* wdr45 (130517235): WD repeat-containing protein 45 [K22991]
* wdr45b (130539040): WD repeat-containing protein 45 [K22991]
* plekhm1 (130539780): pleckstrin homology domain-containing family M member 1 [K23282]
* c9orf72 (130513198): guanine nucleotide exchange protein C9orf72 [K23609]
* wdr41 (130517271): WD repeat-containing protein 41 [K23610]
* smcr8a (130514721): guanine nucleotide exchange protein SMCR8 [K23611]
* 130526811: guanine nucleotide exchange protein SMCR8 [K23611]
* epg5 (130526472): ectopic P granules protein 5 [K23883]
* 130514046: Golgi reassembly-stacking protein [K26797]
* 130538921: Golgi reassembly-stacking protein [K26797]
* gorasp1a (130539325): Golgi reassembly-stacking protein [K26797]
